A KEGG organism pathway
Organism: Corynebacterium pseudogenitalium (Prokaryotes > Bacteria > Actinomycetota > Corynebacterium)
Derived from the reference map by orthology, which does not show that the pathway is active here.

Reactions
  D-Glucose 1-phosphate => dTDP-glucose. dTTP + D-Glucose 1-phosphate <=> Diphosphate + dTDP-glucose (R02328, EC 2.7.7.24). Catalysed by glucose-1-phosphate thymidylyltransferase: rfbA (KBP54_01075).
  dTDP-glucose => dTDP-4-oxo-6-deoxy-D-glucose. dTDP-glucose <=> dTDP-4-oxo-6-deoxy-D-glucose + H2O (R06513, EC 4.2.1.46). Catalysed by dTDP-glucose 4,6-dehydratase: rfbB (KBP54_01090).

Compounds on the reference map, across all species
D-Glucose 1-phosphate; dTDP-glucose; dTDP-4-amino-4,6-dideoxy-D-glucose; Acarbose; dTDP-4-oxo-6-deoxy-D-glucose; Validamycin A; 2-epi-5-epi-Valiolone; 2-epi-5-epi-Valiolone 7-phosphate; 5-epi-Valiolone 7-phosphate; 5-epi-Valiolone; 2-Keto-5-epi-valiolone; Valienone; Valienone 7-phosphate; Salbostatin; Cetoniacytone A; Validoxylamine A; alpha-D-Sedoheptulopyranose 7-phosphate; Acarbose 7IV-phosphate; 5-epi-Valiolol 7-phosphate; 1-epi-Valienol 7-phosphate; 1,7-Diphospho-1-epi-valienol; NDP-1-epi-valienol 7-phosphate; dTDP-acarviose-7-phosphate; 1-epi-Valienol 1-phosphate; NDP-1-epi-valienol; Salbostatin 6'-phosphate; Validamine 7-phosphate; Validone 7-phosphate; Validoxylamine A 7'-phosphate; 2-Amino-5-epi-valiolone; 2-Aminovalienone; Cetoniacytone B; Validamycin B; Valienol 1-phosphate; GDP-valienol; Valienol 7-phosphate

Name of this pathway: Acarbose and validamycin biosynthesis - Corynebacterium pseudogenitalium
KEGG pathway cpsl00525
Class: Metabolism > Biosynthesis of other secondary metabolites

Related pathways
  Pentose phosphate pathway; Amino sugar and nucleotide sugar metabolism
